L-methionine biosynthesis via salvage pathway in Extensimonas vulgaris

Class: Amino-acid biosynthesis. Proteins placed by automatic annotation (unreviewed entries).

Other members. Genes: DFR45_10341 (A0A369APC5)
